Reactions with no subsystem in Vibrio anguillarum 775
Subsystem of EMBL GEMs Vibrio anguillarum 775, a genome-scale metabolic model of Vibrio anguillarum 775. It holds 13 reactions and 9 genes.

- NAD+ + 1-Propanol ⇌ H+ + NADH + Propanal in the cytosol. Alcohol dehydrogenase (propanol) (EC 1.1.1.202), encoded by WP_013856800.1.
- O-Acetyl-L-serine + Thiosulfate → Acetate + S-Sulfo-L-cysteine in the cytosol. CYSS2 (EC 2.5.1.47), encoded by cysM.
- H+ + NADPH + Flavodoxin (oxidized) - obsolete → NADP+ + Flavodoxin (reduced) - obsolete in the cytosol. Flavodoxin reductase (NADPH) (EC 1.19.1.1, 1.19.1.), no gene assigned.
- Glutaredoxin (oxidized) + 2 Reduced glutathione → Glutaredoxin (reduced) + Oxidized glutathione in the cytosol. Glutaredoxin reductase (EC 1.8.4.2), encoded by DD616_RS09270 or DD616_RS12595 or DD616_RS05890 or WP_013868099.1.
- 5-Formamido-1-(5-phospho-D-ribosyl)imidazole-4-carboxamide → H2O + IMP in the cytosol. IMP cyclohydrolase (EC 3.5.4.10), no gene assigned.
- (S)-2-Acetolactate + H+ + NADPH → (R)-2,3-Dihydroxy-3-methylbutanoate + NADP+ in the cytosol. Acetohydroxy acid isomeroreductase (EC 1.1.1.86), encoded by ilvC.
- 3-Oxohexanoyl-CoA + CoA → Acetyl-CoA + Butanoyl-CoA in the cytosol. 3-ketoacyl-CoA thiolase (EC 2.3.1.9), encoded by WP_013855601.1 or WP_013857245.1.
- 3-Oxooctanoyl-CoA + CoA → Acetyl-CoA + Hexanoyl-CoA (n-C6:0CoA) in the cytosol. 3-ketoacyl-CoA thiolase (EC 2.3.1.9), encoded by WP_013855601.1 or WP_013857245.1.
- 3-Oxodecanoyl-CoA + CoA → Acetyl-CoA + Octanoyl-CoA (n-C8:0CoA) in the cytosol. 3-ketoacyl-CoA thiolase (EC 2.3.1.9), encoded by WP_013855601.1 or WP_013857245.1.
- 3-Oxododecanoyl-CoA + CoA → Acetyl-CoA + Decanoyl-CoA (n-C10:0CoA) in the cytosol. 3-ketoacyl-CoA thiolase (EC 2.3.1.9), encoded by WP_013855601.1 or WP_013857245.1.
- 3-Oxotetradecanoyl-CoA + CoA → Acetyl-CoA + Dodecanoyl-CoA (n-C12:0CoA) in the cytosol. 3-ketoacyl-CoA thiolase (EC 2.3.1.9), encoded by WP_013855601.1 or WP_013857245.1.
- 3-Oxohexadecanoyl-CoA + CoA → Acetyl-CoA + Tetradecanoyl-CoA (n-C14:0CoA) in the cytosol. 3-ketoacyl-CoA thiolase (EC 2.3.1.9), encoded by WP_013855601.1 or WP_013857245.1.
- 0.000215957 10-Formyltetrahydrofolate + 0.497466 L-Alanine + 0.000215957 S-Adenosyl-L-methionine + 0.286451 L-Arginine + 0.233442 L-Asparagine + 0.233442 L-Aspartate + 52.4155 ATP + 0.00504062 Calcium + 0.00504062 Chloride + 0.000557809 CoA + 9.68419e-05 Co2+ + 0.129292 CTP + 0.000686609 Cu2+ + 0.0886878 L-Cysteine + 0.0253397 DATP + 0.0261638 DCTP + 0.0261638 DGTP + 0.0253397 DTTP + 0.000215957 FAD + 0.00650293 Fe2+ + 0.00756142 Fe3+ + 0.254849 L-Glutamine + 0.254849 L-Glutamate + 0.59329 Glycine + 0.208303 GTP + 47.0666 H2O + 0.0917461 L-Histidine + 0.281354 L-Isoleucine + 0.189029 Potassium + 0.436303 L-Leucine + 0.332324 L-Lysine + 0.148832 L-Methionine + 0.00840103 Magnesium + 0.000215957 5,10-Methylenetetrahydrofolate + 0.000669178 Mn2+ + 9.68419e-05 Menaquinol 8 + 0.00177318 NAD+ + 0.000432883 NADP+ + 0.179414 L-Phenylalanine + 0.214074 L-Proline + 0.000215957 Pyridoxal 5'-phosphate + 0.000215957 Riboflavin + 0.208977 L-Serine + 0.004201 Sulfate + 0.000215957 5,6,7,8-Tetrahydrofolate + 0.000215957 Thiamine diphosphate + 0.245675 L-Threonine + 0.0550478 L-Tryptophan + 0.133541 L-Tyrosine + 0.0968419 Undecaprenyl-diphospho-N-acetylmuramoyl-(N-acetylglucosamine)-L-ala-D-glu-meso-2,6-diaminopimeloyl-D-ala-D-ala + 0.139553 UTP + 0.409798 L-Valine + 0.000330231 Zinc → 52.2462 ADP + 52.2462 H+ + 52.242 Phosphate + 0.749462 Diphosphate in the cytosol. Biomass reaction, no gene assigned.

Genes: WP_013856800.1, cysM, DD616_RS09270, DD616_RS12595, DD616_RS05890, WP_013868099.1, ilvC, WP_013855601.1, WP_013857245.1